# Styrene degradation - Lactococcus lactis subsp. lactis NCDO 2118
KEGG pathway llx00643
Organism: Lactococcus lactis subsp. lactis NCDO 2118 (Prokaryotes > Bacteria > Bacilli > Lactococcus)
The steps and any description are KEGG's general ones. This genome's genes are matched to them by orthology.
Class: Metabolism > Xenobiotics biodegradation and metabolism

Reactions:
Acrylamide => Acrylic acid. Acrylic acid + Ammonia <=> Acrylamide + H2O (R05551, EC 3.5.1.4). Catalysed by amidase: ybgE (NCDO2118_0157).
3-Vinylcatechol => 2-Hydroxy-6-oxoocta-2,4,7-trienoate. 3-Vinylcatechol + Oxygen <=> 2-Hydroxy-6-oxoocta-2,4,7-trienoate (R05404, EC 1.13.11.2). Catalysed by catechol 2,3-dioxygenase: NCDO2118_0905.
2-Phenylacetamide => Phenylacetic acid. 2-Phenylacetamide + H2O <=> Phenylacetic acid + Ammonia (R02540, EC 3.5.1.4). Catalysed by amidase: ybgE.
